DNA replication - Terribacillus sp. DMT04
KEGG pathway taid03030
Organism: Terribacillus sp. DMT04 (Prokaryotes > Bacteria > Bacilli > Terribacillus)
Genes are placed on KEGG's reference pathway by orthology. The organism may not use every step.
Class: Genetic Information Processing > Replication and repair

[Genes]
- KS242_04655: 3'-5' exoribonuclease [K02342; EC 2.7.7.7]
- dnaE (KS242_11770): DNA polymerase III subunit alpha [K02337; EC 2.7.7.7]
- KS242_08170: PolC-type DNA polymerase III [K03763; EC 2.7.7.7]
- dnaX (KS242_00260): DNA polymerase III subunit gamma/tau [K02343; EC 2.7.7.7]
- holB (KS242_00355): DNA polymerase III subunit delta' [K02341; EC 2.7.7.7]
- holA (KS242_10635): DNA polymerase III subunit delta [K02340; EC 2.7.7.7]
- dnaN (KS242_00010): DNA polymerase III subunit beta [K02338; EC 2.7.7.7]
- dnaN (KS242_17700): DNA polymerase III subunit beta [K02338; EC 2.7.7.7]
- KS242_06380: AAA family ATPase [K02314; EC 5.6.2.3]
- dnaB (KS242_17260): replicative DNA helicase [K02314; EC 5.6.2.3]
- dnaG (KS242_10460): DNA primase [K02316; EC 2.7.7.101]
- ssb (KS242_17315): single-stranded DNA-binding protein [K03111]
- ssb (KS242_17925): single-stranded DNA-binding protein [K03111]
- KS242_06615: reverse transcriptase-like protein [K03469; EC 3.1.26.4]
- KS242_09230: ribonuclease HI family protein [K03469; EC 3.1.26.4]
- KS242_07910: ribonuclease HII [K03470; EC 3.1.26.4]
- rnhC (KS242_11550): ribonuclease HIII [K03471; EC 3.1.26.4]
- polA (KS242_11700): DNA polymerase I [K02335; EC 2.7.7.7]
- ligA (KS242_04030): NAD-dependent DNA ligase LigA [K01972; EC 6.5.1.2]
